One subsystem of EMBL GEMs Stackebrandtia nassauensis DSM 44728, a genome-scale metabolic model of Stackebrandtia nassauensis DSM 44728: 107 reactions and 101 genes.
The model file names no subsystems; reactions are grouped by the subsystem or pathway that their identifiers have in BiGG, VMH, KEGG or MetaCyc, so a group may be only a fragment of its pathway.

1. 2hh24dd hydratase
   H2O + 2-Hydroxyhepta-2-4-dienedioate → 2,4-Dihydroxyhept-2-enedioate  (cytosol)
   Genes: WP_013015714.1

2. 2,4-dihydroxyhept-2-ene-1,7-dioic acid aldolase, EC 4.1.2.52
   2,4-Dihydroxyhept-2-enedioate → Pyruvate + Succinic semialdehyde  (cytosol)

3. 2-dehydro-3-deoxy-6-phosphogalactonate aldolase, EC 4.1.2.55
   2-Dehydro-3-deoxy-D-galactonate 6-phosphate ⇌ Glyceraldehyde 3-phosphate + Pyruvate  (cytosol)
   Genes: WP_013019112.1

4. Tagatose-bisphosphate aldolase, EC 4.1.2.40
   D-Tagatose 1,6-biphosphate ⇌ Dihydroxyacetone phosphate + Glyceraldehyde 3-phosphate  (cytosol)

5. L-fuculose 1-phosphate aldolase, EC 4.1.2.17
   L-Fuculose 1-phosphate ⇌ Dihydroxyacetone phosphate + L-Lactaldehyde  (cytosol)
   Genes: WP_013016827.1 or WP_013019289.1

6. Rhamnulose-1-phosphate aldolase, EC 4.1.2.19
   L-Rhamnulose 1-phosphate ⇌ Dihydroxyacetone phosphate + L-Lactaldehyde  (cytosol)

7. Lactaldehyde dehydrogenase, EC 1.2.1.22
   H2O + L-Lactaldehyde + Nicotinamide adenine dinucleotide → 2 H+ + L-Lactate + Nicotinamide adenine dinucleotide - reduced  (cytosol)
   Genes: WP_013016025.1 or WP_013017050.1

8. Methylisocitrate lyase, EC 4.1.3.30
   Methylisocitrate ⇌ Pyruvate + Succinate  (cytosol)
   Genes: WP_041627074.1

9. 3-hydroxycinnamate hydroxylase, EC 1.14.13.127
   3-hydroxycinnamic acid + H+ + Nicotinamide adenine dinucleotide - reduced + O2 → 2,3-dihydroxicinnamic acid + H2O + Nicotinamide adenine dinucleotide  (cytosol)
   Genes: WP_013016947.1 or WP_013018458.1

10. 2,3-dihydroxycinnamate 1,2-dioxygenase, EC 1.13.11.16
   2,3-dihydroxicinnamic acid + O2 → H+ + 2-hydroxy-6-ketononatrienedioate  (cytosol)

11. 2-hydroxy-6-ketononotrienedioate hydrolase, EC 3.7.1.14
   H2O + 2-hydroxy-6-ketononatrienedioate → Fumarate + H+ + 2-Oxopent-4-enoate  (cytosol)
   Genes: WP_013015476.1 or WP_013018179.1

12. 2-oxopent-4-enoate hydratase, EC 4.2.1.80
   H2O + 2-Oxopent-4-enoate → 4-Hydroxy-2-oxopentanoate  (cytosol)

13. 4-hydroxy-2-oxopentanoate aldolase, EC 4.1.3.39
   4-Hydroxy-2-oxopentanoate → Acetaldehyde + Pyruvate  (cytosol)

14. Aldehyde dehydrogenase (acetaldehyde, NAD), EC 1.2.1.5
   Acetaldehyde + H2O + Nicotinamide adenine dinucleotide → Acetate + 2 H+ + Nicotinamide adenine dinucleotide - reduced  (cytosol)
   Genes: WP_013016025.1 or WP_013017050.1

15. Aldehyde dehydrogenase (acetaldehyde, NADP), EC 1.2.1.5
   Acetaldehyde + H2O + Nicotinamide adenine dinucleotide phosphate → Acetate + 2 H+ + Nicotinamide adenine dinucleotide phosphate - reduced  (cytosol)
   Genes: WP_013017050.1

16. 3-(3-hydroxy-phenyl)propionate hydroxylase, EC 1.14.13.127
   3-(3-hydroxy-phenyl)propionate + H+ + Nicotinamide adenine dinucleotide - reduced + O2 → 3-(2,3-Dihydroxyphenyl)propanoate + H2O + Nicotinamide adenine dinucleotide  (cytosol)
   Genes: WP_013016947.1 or WP_013018458.1

17. 2,3-dihydroxypheylpropionate 1,2-dioxygenase, EC 1.13.11.16
   3-(2,3-Dihydroxyphenyl)propanoate + O2 → H+ + 2-Hydroxy-6-oxonona-2,4-diene-1,9-dioate  (cytosol)

18. 2-hydroxy-6-ketonona-2,4-dienedioic acid hydrolase, EC 3.7.1.14
   H2O + 2-Hydroxy-6-oxonona-2,4-diene-1,9-dioate → H+ + 2-Oxopent-4-enoate + Succinate  (cytosol)
   Genes: WP_013015476.1 or WP_013018179.1

19. 5-dehydro-D-gluconate reductase, EC 1.1.1.69
   5-Dehydro-D-gluconate + H+ + Nicotinamide adenine dinucleotide phosphate - reduced ⇌ D-Gluconate + Nicotinamide adenine dinucleotide phosphate  (cytosol)
   Genes: WP_013017845.1

20. Gluconokinase, EC 2.7.1.12
   ATP + D-Gluconate → 6-Phospho-D-gluconate + ADP + H+  (cytosol)
   Genes: WP_013020504.1

21. N-acetylmuramate 6-phosphate hydrolase, EC 4.2.1.126
   N-acetylmuramate 6-phosphate + H2O → N-Acetyl-D-glucosamine 6-phosphate + D-Lactate  (cytosol)
   Genes: WP_013021256.1

22. N-acetylglucosamine-6-phosphate deacetylase, EC 3.5.1.25
   N-Acetyl-D-glucosamine 6-phosphate + H2O → Acetate + D-Glucosamine 6-phosphate  (cytosol)
   Genes: WP_083787279.1

23. Glucosamine-6-phosphate deaminase, EC 3.5.99.6
   D-Glucosamine 6-phosphate + H2O → D-Fructose 6-phosphate + Ammonium  (cytosol)
   Genes: WP_013021404.1

24. Mannose-6-phosphate isomerase, EC 5.3.1.8
   D-Mannose 6-phosphate ⇌ D-Fructose 6-phosphate  (cytosol)
   Genes: WP_041627228.1

25. N-acetylmannosamine 6-phosphate epimerase, EC 5.1.3.9
   N-Acetyl-D-mannosamine 6-phosphate ⇌ N-Acetyl-D-glucosamine 6-phosphate  (cytosol)

26. N-Acetylneuraminate lyase, EC 4.1.3.3
   N-Acetylneuraminate → N-Acetyl-D-mannosamine + Pyruvate  (cytosol)
   Genes: WP_013021296.1

27. N-acetyl-D-mannosamine kinase, EC 2.7.1.60
   N-Acetyl-D-mannosamine + ATP → N-Acetyl-D-mannosamine 6-phosphate + ADP + H+  (cytosol)

28. Adenosine hydrolase, EC 3.2.2.8
   Adenosine + H2O → Adenine + D-Ribose  (cytosol)
   Genes: WP_013015935.1

29. Ribokinase, EC 2.7.1.15
   ATP + D-Ribose → ADP + H+ + Alpha-D-Ribose 5-phosphate  (cytosol)
   Genes: WP_013015936.1 or WP_013017556.1

30. Alcohol dehydrogenase (methanol), EC 1.1.1.244
   Methanol + Nicotinamide adenine dinucleotide ⇌ Formaldehyde + H+ + Nicotinamide adenine dinucleotide - reduced  (cytosol)

31. Alcohol dehydrogenase (glycerol), EC 1.1.1.72
   D-Glyceraldehyde + H+ + Nicotinamide adenine dinucleotide - reduced ⇌ Glycerol + Nicotinamide adenine dinucleotide  (cytosol)
   Genes: WP_013015500.1

32. Glycerol kinase, EC 2.7.1.30
   ATP + Glycerol → ADP + Glycerol 3-phosphate + H+  (cytosol)
   Genes: WP_013017186.1

33. Alcohol dehydrogenase (butanol), EC 1.1.1, 1.1.1.-
   Nicotinamide adenine dinucleotide + Butanol ⇌ Butanal + H+ + Nicotinamide adenine dinucleotide - reduced  (cytosol)

34. Aldehyde dehydrogenase (butanal, NAD)
   Butanal + H2O + Nicotinamide adenine dinucleotide → Butyrate (n-C4:0) + 2 H+ + Nicotinamide adenine dinucleotide - reduced  (cytosol)
   Genes: WP_013016025.1

35. Butyraldehyde:ferredoxin oxidoreductase
   Butanal + H2O + Ferredoxin (oxidized form 4:2) ⇌ Butyrate (n-C4:0) + 3 H+ + Ferredoxin (reduced form 4:2)  (cytosol)

36. 3-methyl-2-oxopentanoate dehydrogenase (ferredoxin)
   (S)-3-Methyl-2-oxopentanoate + Coenzyme A + Ferredoxin (oxidized form 4:2) ⇌ CO2 + H+ + 2-Methylbutanoyl-CoA + Ferredoxin (reduced form 4:2)  (cytosol)

37. Allantoate amidohydrolase, EC 3.5.3.9
   Allantoate + 2 H+ + 2 H2O → CO2 + 2 Ammonium + (-)-Ureidoglycolate  (cytosol)
   Genes: WP_013020975.1

38. L-fucose isomerase, EC 5.3.1.3
   D Arabinose ⇌ D-Ribulose  (cytosol)

39. L-arabinose isomerase, EC 5.3.1.4
   L-Arabinose ⇌ L-Ribulose  (cytosol)
   Genes: WP_013018134.1

40. L-ribulokinase (L-ribulose), EC 2.7.1.16
   ATP + L-Ribulose → ADP + H+ + L-Ribulose 5-phosphate  (cytosol)
   Genes: WP_013018132.1 or WP_013019287.1

41. L-ribulose-phosphate 4-epimerase, EC 5.1.3.4
   L-Ribulose 5-phosphate ⇌ D-Xylulose 5-phosphate  (cytosol)
   Genes: WP_013018133.1

42. Arginine deiminase, EC 3.5.3.6
   L-Arginine + H2O → L-Citrulline + Ammonium  (cytosol)
   Genes: WP_013020076.1 or WP_041627392.1

43. 3,5-cyclic-nucleotide phosphodiesterase
   H2O + Cyclic diguanosine monophosphate → H+ + 5-Phosphoguanylyl(3->5)guanosine  (cytosol)
   Genes: WP_013018338.1 or WP_013020350.1 or WP_013020460.1 or WP_083787292.1 or WP_086013328.1

44. Cytidine hydrolase, EC 3.2.2.8
   Cytidine + H2O → Cytosine + D-Ribose  (cytosol)
   Genes: WP_013015935.1

45. Deoxyribokinase, EC 2.7.1.15
   ATP + Deoxyribose → 2-Deoxy-D-ribose 5-phosphate + ADP + H+  (cytosol)
   Genes: WP_013017556.1

46. Deoxyribose-phosphate aldolase, EC 4.1.2.4
   2-Deoxy-D-ribose 5-phosphate → Acetaldehyde + Glyceraldehyde 3-phosphate  (cytosol)
   Genes: WP_013016026.1 or WP_013018245.1

47. D(-)-tartrate dehydratase, EC 4.2.1.81
   D-tartrate → H2O + Oxaloacetate  (cytosol)
   Genes: WP_013021570.1

48. 2-methylcitrate synthase, EC 2.3.3.5
   H2O + Oxaloacetate + Propanoyl-CoA → 2-Methylcitrate + Coenzyme A + H+  (cytosol)

49. L-fucose isomerase, EC 5.3.1.3
   L-Fucose ⇌ L-fuculose  (cytosol)
   Genes: WP_013018368.1

50. L-fuculokinase, EC 2.7.1.51
   ATP + L-fuculose → ADP + L-Fuculose 1-phosphate + H+  (cytosol)

51. Beta-fructofuranosidase, EC 3.2.1.26
   H2O + Sucrose 6-phosphate → D-Fructose + D-Glucose 6-phosphate  (cytosol)
   Genes: WP_013018855.1

52. Hexokinase (D-fructose:ATP), EC 2.7.1.4
   ATP + D-Fructose → ADP + D-Fructose 6-phosphate + H+  (cytosol)
   Genes: WP_013018850.1 or WP_052305290.1

53. Xylose isomerase, EC 5.3.1.5
   D-Glucose ⇌ D-Fructose  (cytosol)
   Genes: WP_013018495.1

54. Phosphoglucomutase, EC 5.4.2.5
   D-Glucose 1-phosphate ⇌ D-Glucose 6-phosphate  (cytosol)
   Genes: WP_013019296.1 or WP_013019714.1

55. Alpha,alpha-trehalose-phosphate synthase (UDP-forming), EC 2.4.1.15
   D-Glucose 6-phosphate + UDPglucose → H+ + Alpha,alpha'-Trehalose 6-phosphate + UDP  (cytosol)
   Genes: WP_013019856.1

56. Trehalose-phosphatase, EC 3.1.3.12
   H2O + Alpha,alpha'-Trehalose 6-phosphate → Phosphate + Trehalose  (cytosol)
   Genes: WP_013019857.1

57. Alpha,alpha-trehalase, EC 3.2.1.28
   H2O + Trehalose → 2 D-Glucose  (cytosol)

58. Formyl-CoA Transferase, EC 2.8.3.16
   Formyl-CoA + Oxalate ⇌ Formate + Oxalyl-CoA  (cytosol)
   Genes: WP_086013264.1

59. Fructose-1-phosphate kinase, EC 2.7.1.56
   ATP + D-Fructose 1-phosphate → ADP + D-Fructose 1,6-bisphosphate + H+  (cytosol)
   Genes: WP_013017407.1

60. Galactonate dehydratase, EC 4.2.1.6
   D-Galactonate → 2-Dehydro-3-deoxy-D-galactonate + H2O  (cytosol)
   Genes: WP_013015338.1 or WP_013019112.1

61. 2-dehydro-3-deoxygalactonokinase, EC 2.7.1.58
   2-Dehydro-3-deoxy-D-galactonate + ATP → 2-Dehydro-3-deoxy-D-galactonate 6-phosphate + ADP + H+  (cytosol)

62. A-galactosidase (melibiose), EC 3.2.1.22
   H2O + Melibiose → D-Galactose + D-Glucose  (cytosol)
   Genes: WP_013015593.1

63. Galactokinase, EC 2.7.1.6
   ATP + D-Galactose ⇌ ADP + Alpha-D-Galactose 1-phosphate + H+  (cytosol)
   Genes: WP_013016174.1

64. Glucarate dehydratase, EC 4.2.1.40
   D-Glucarate → 5-Dehydro-4-deoxy-D-glucarate + H2O  (cytosol)
   Genes: WP_013016037.1 or WP_013018558.1

65. 5-dehydro-4-deoxyglucarate aldolase, EC 4.1.2.20
   5-Dehydro-4-deoxy-D-glucarate → 2-Hydroxy-3-oxopropanoate + Pyruvate  (cytosol)

66. Hydroxypyruvate isomerase, EC 5.3.1.22
   Hydroxypyruvate ⇌ 2-Hydroxy-3-oxopropanoate  (cytosol)
   Genes: WP_013016831.1 or WP_013017798.1

67. Tartronate semialdehyde reductase, EC 1.1.1.60
   2-Hydroxy-3-oxopropanoate + H+ + Nicotinamide adenine dinucleotide - reduced ⇌ (R)-Glycerate + Nicotinamide adenine dinucleotide  (cytosol)
   Genes: WP_013017799.1 or WP_013019548.1

68. Galactitol-1-phosphate dehydrogenase, EC 1.1.1.251, 1.1.1.
   Galactitol 1-phosphate + Nicotinamide adenine dinucleotide ⇌ H+ + Nicotinamide adenine dinucleotide - reduced + D-Tagatose 6-phosphate  (cytosol)
   Genes: WP_013015500.1

69. Phosphofructokinase, EC 2.7.1.56
   ATP + D-Tagatose 6-phosphate → ADP + H+ + D-Tagatose 1,6-biphosphate  (cytosol)
   Genes: WP_013017407.1 or WP_013021401.1

70. Hydroxypyruvate reductase (NADH), EC 1.1.1.81
   H+ + Hydroxypyruvate + Nicotinamide adenine dinucleotide - reduced → (R)-Glycerate + Nicotinamide adenine dinucleotide  (cytosol)
   Genes: WP_013016832.1

71. Ketoinositol reductase
   Myo-Inositol + Nicotinamide adenine dinucleotide phosphate ⇌ H+ + Nicotinamide adenine dinucleotide phosphate - reduced + 2-Inosose  (cytosol)
   Genes: WP_013018733.1

72. B-galactosidase, EC 3.2.1.23
   H2O + Lactose → D-Galactose + D-Glucose  (cytosol)
   Genes: WP_083786970.1

73. B-galactosidase, EC 3.2.1.23
   H2O + Lactose → D-Galactose + D-Glucose  (periplasm)
   Genes: WP_013020763.1

74. Malate decarboxylating oxidoreductase (decarboxylating), EC 1.1.1.83
   D-Malate + Nicotinamide adenine dinucleotide → CO2 + Nicotinamide adenine dinucleotide - reduced + Pyruvate  (cytosol)
   Genes: WP_013020039.1

75. Maltodextrin phosphorylase (maltoheptaose), EC 2.4.1.1
   Maltoheptaose + Phosphate ⇌ D-Glucose 1-phosphate + Maltohexaose  (cytosol)

76. Maltodextrin phosphorylase (maltopentaose), EC 2.4.1.1
   Maltopentaose + Phosphate ⇌ D-Glucose 1-phosphate + Maltotetraose  (cytosol)

77. Maltodextrin phosphorylase (maltohexaose), EC 2.4.1.1
   Maltohexaose + Phosphate ⇌ D-Glucose 1-phosphate + Maltopentaose  (cytosol)

78. Maltodextrin glucosidase (maltotetraose)
   H2O + Maltotetraose → D-Glucose + Maltotriose  (cytosol)

79. Maltodextrin glucosidase (maltotriose), EC 3.2.1.20
   H2O + Maltotriose → D-Glucose + Maltose  (cytosol)

80. Methylmalonyl-CoA mutase, EC 5.4.99.2
   Succinyl-CoA → (R)-Methylmalonyl-CoA  (cytosol)
   Genes: WP_013021295.1 or (WP_013016058.1 and WP_013021412.1)

81. Methylmalonyl-CoA epimerase, EC 5.1.99.1
   (R)-Methylmalonyl-CoA ⇌ (S)-Methylmalonyl-CoA  (cytosol)
   Genes: WP_013019124.1 or WP_013021197.1

82. Phenylacetate-CoA ligase, EC 6.2.1.30
   ATP + Coenzyme A + Phenylacetic acid → AMP + Phenylacetyl-CoA + Diphosphate  (cytosol)
   Genes: WP_013017300.1

83. Ring 1,2-phenylacetyl-CoA epoxidase (NADPH)
   H+ + Nicotinamide adenine dinucleotide phosphate - reduced + O2 + Phenylacetyl-CoA → H2O + Nicotinamide adenine dinucleotide phosphate + Ring 1,2-epoxyphenylacetyl-CoA  (cytosol)
   Genes: WP_013016519.1 and WP_013016520.1 and WP_013016521.1 and WP_013016522.1 and WP_013016523.1

84. Ring 1,2-epoxyphenylacetyl-CoA isomerase (oxepin-CoA forming)
   Ring 1,2-epoxyphenylacetyl-CoA ⇌ 2-oxepin-2(3H)-ylideneacetyl-CoA  (cytosol)
   Genes: WP_013015986.1

85. Oxepin-CoA hydrolase/ 3-oxo-5,6-dehydrosuberyl-CoA semialdehyde dehydrogenase (NADP+)
   2-oxepin-2(3H)-ylideneacetyl-CoA + 2 H2O + Nicotinamide adenine dinucleotide phosphate → 3-oxo-5,6-dehydrosuberyl-CoA + 2 H+ + Nicotinamide adenine dinucleotide phosphate - reduced  (cytosol)
   Genes: WP_013016083.1

86. 3-oxo-5,6-dehydrosuberyl-CoA thiolase, EC 2.3.1.223
   3-oxo-5,6-dehydrosuberyl-CoA + Coenzyme A → 2,3-dehydroadipyl-CoA + Acetyl-CoA  (cytosol)
   Genes: WP_013015986.1 and WP_083786975.1

87. 2,3-dehydroadipyl-CoA hydratase, EC 4.2.1.17
   2,3-dehydroadipyl-CoA + H2O ⇌ (3S)-3-Hydroxyadipyl-CoA  (cytosol)
   Genes: WP_013017634.1 or WP_013021107.1

88. 3-hydroxyadipyl-CoA dehydrogenase (NAD+), EC 1.1.1.35
   (3S)-3-Hydroxyadipyl-CoA + Nicotinamide adenine dinucleotide ⇌ H+ + Nicotinamide adenine dinucleotide - reduced + 3-Oxoadipyl-CoA  (cytosol)
   Genes: WP_013016876.1

89. Phosphoglycolate phosphatase, EC 3.1.3.18
   2-Phosphoglycolate + H2O → Glycolate + Phosphate  (cytosol)
   Genes: WP_013015617.1

90. Glycolate oxidase
   Glycolate + Ubiquinone-8 → Glyoxylate + Ubiquinol-8  (cytosol)
   Genes: WP_013020905.1

91. Glycolate oxidase
   Glycolate + Menaquinone 8 → Glyoxylate + Menaquinol 8  (cytosol)
   Genes: WP_013020905.1

92. Glycolate oxidase
   2-Demethylmenaquinone 8 + Glycolate → 2-Demethylmenaquinol 8 + Glyoxylate  (cytosol)
   Genes: WP_013020905.1

93. Phosphomannomutase, EC 5.4.2.8
   D-Mannose 1-phosphate ⇌ D-Mannose 6-phosphate  (cytosol)
   Genes: WP_013016056.1 or WP_013016206.1 or WP_013021207.1

94. Mannose 6-phosphate phosphatase
   H2O + D-Mannose 6-phosphate → D-Mannose + Phosphate  (cytosol)
   Genes: WP_013019659.1

95. Hexokinase (D-mannose:ATP), EC 2.7.1.7
   ATP + D-Mannose → ADP + H+ + D-Mannose 6-phosphate  (cytosol)
   Genes: WP_052305290.1

96. Propanediol dehydratase, EC 4.2.1.28
   (S)-Propane-1,2-diol → H2O + Propanal  (cytosol)

97. Aldehyde dehydrogenase (propanal, NADP)
   H2O + Nicotinamide adenine dinucleotide phosphate + Propanal → 2 H+ + Nicotinamide adenine dinucleotide phosphate - reduced + Propionate (n-C3:0)  (cytosol)
   Genes: WP_013017050.1

98. Acetate-CoA ligase (ADP-forming), EC 6.2.1.13
   ATP + Coenzyme A + Propionate (n-C3:0) → ADP + Phosphate + Propanoyl-CoA  (cytosol)
   Genes: WP_013021214.1

99. Phosphate acetyltransferase, EC 2.3.1.8
   Phosphate + Propanoyl-CoA → Coenzyme A + Propanoyl phosphate  (cytosol)

100. Propionate kinase, EC 2.7.2.15
   ADP + Propanoyl phosphate ⇌ ATP + Propionate (n-C3:0)  (cytosol)
   Genes: WP_013018477.1 or WP_013019857.1

101. L-rhamnose isomerase, EC 5.3.1.14
   L-Rhamnose ⇌ L-Rhamnulose  (cytosol)
   Genes: WP_013018931.1

102. Rhamnulokinase, EC 2.7.1.5
   ATP + L-Rhamnulose → ADP + H+ + L-Rhamnulose 1-phosphate  (cytosol)
   Genes: WP_013018933.1

103. Sucrose hydrolyzing enzyme, EC 3.2.1.48
   H2O + Sucrose → D-Fructose + D-Glucose  (cytosol)
   Genes: WP_013018855.1

104. UDPglucose 4-epimerase, EC 5.1.3.2
   UDPglucose ⇌ UDPgalactose  (cytosol)
   Genes: WP_013015548.1 or WP_013016043.1 or WP_013016175.1 or WP_013016239.1 or WP_013018169.1 or WP_013019680.1 or WP_013020967.1

105. Uridine hydrolase, EC 3.2.2.3
   H2O + Uridine → D-Ribose + Uracil  (cytosol)
   Genes: WP_013015935.1

106. Xylose isomerase, EC 5.3.1.5
   D-Xylose ⇌ D-Xylulose  (cytosol)
   Genes: WP_013018495.1

107. Xylulokinase, EC 2.7.1.17
   ATP + D-Xylulose → ADP + H+ + D-Xylulose 5-phosphate  (cytosol)
   Genes: WP_013018494.1 or WP_013019291.1 or WP_013019303.1

Subsystem: Alternate Carbon Metabolism